L-valine biosynthesis in Enterococcus canis

Class: Amino-acid biosynthesis. Proteins placed by automatic annotation (unreviewed entries).

Sub-pathway: L-valine from pyruvate
Step 4 of 4: branched-chain-amino-acid transaminase (EC 2.6.1.42). Genes: RU97_GL000957 (A0A1L8RI00)
  L-leucine + 2-oxoglutarate = 4-methyl-2-oxopentanoate + L-glutamate [RHEA:18321]
  L-isoleucine + 2-oxoglutarate = (S)-3-methyl-2-oxopentanoate + L-glutamate [RHEA:24801]
  L-valine + 2-oxoglutarate = 3-methyl-2-oxobutanoate + L-glutamate [RHEA:24813]
